Glycosylphosphatidylinositol-anchor biosynthesis in Rousettus aegyptiacus

Class: Glycolipid biosynthesis. Proteins placed by automatic annotation (unreviewed entries).

Member: N-acetylglucosaminylphosphatidylinositol deacetylase (EC 3.5.1.89). Genes: HJG63_015298 (A0A7J8GDE7)
  a 6-(N-acetyl-alpha-D-glucosaminyl)-1-(1,2-diacyl-sn-glycero-3-phospho)-1D-myo-inositol + H2O = a 6-(alpha-D-glucosaminyl)-1-(1,2-diacyl-sn-glycero-3-phospho)-1D-myo-inositol + acetate [RHEA:11660]
Member: phosphatidylinositol N-acetylglucosaminyltransferase (EC 2.4.1.198). Genes: HJG63_015290 (A0A7J8ELA5)
  a 1,2-diacyl-sn-glycero-3-phospho-(1D-myo-inositol) + UDP-N-acetyl-alpha-D-glucosamine = a 6-(N-acetyl-alpha-D-glucosaminyl)-1-(1,2-diacyl-sn-glycero-3-phospho)-1D-myo-inositol + UDP + H(+) [RHEA:14789]
Other members. Genes: HJG63_015299 (A0A7J8BGI8), HJG63_015293 (A0A7J8BH54), HJG63_015300 (A0A7J8DJE6), HJG63_015307 (A0A7J8DJR1), HJG63_015295 (A0A7J8E9A4), HJG63_015294 (A0A7J8FKR3), HJG63_015298 (A0A7J8GDH5), HJG63_015305 (A0A7J8GDW9), HJG63_015309 (A0A7J8GF73), HJG63_011004 (A0A7J8HRE7), HJG63_015302 (A0A7J8HTG0), HJG63_015310 (A0A7J8HUS8), HJG63_015301 (A0A7J8IPA6), HJG63_015296 (A0A7J8IPJ2), HJG63_015297 (A0A7J8KE77), HJG63_015308 (A0A7J8KEC6)
